Protoheme biosynthesis in Paenibacillus rhizosphaerae

Class: Porphyrin-containing compound metabolism. Proteins placed by automatic annotation (unreviewed entries).

Member: coproporphyrinogen III oxidase (coproporphyrin-forming) (EC 1.3.3.15). Genes: BK138_00035 (A0A1R1EZ60)
  coproporphyrinogen III + 3 O2 = coproporphyrin III + 3 H2O2 [RHEA:43436]
Member: coproporphyrin ferrochelatase (EC 4.99.1.9). Genes: cpfC (BK138_14275, A0A1R1ER85)
  Fe-coproporphyrin III + 2 H(+) = coproporphyrin III + Fe(2+) [RHEA:49572]
